(R,R)-butane-2,3-diol biosynthesis in Sporomusa malonica

Class: Polyol metabolism. Proteins placed by automatic annotation (unreviewed entries).

Sub-pathway: (R,R)-butane-2,3-diol from pyruvate
Step 2 of 3: acetolactate decarboxylase (EC 4.1.1.5). Genes: SAMN04488500_109110 (A0A1W2C3N2)
  (2S)-2-acetolactate + H(+) = (R)-acetoin + CO2 [RHEA:21580]
